Glycine and Serine Metabolism in Pantoea ananatis LMG 20103
Subsystem of EMBL GEMs Pantoea ananatis LMG 20103, a genome-scale metabolic model of Pantoea ananatis LMG 20103. It holds 12 reactions and 17 genes.
The model file names no subsystems; reactions are grouped by the subsystem or pathway that their identifiers have in BiGG, VMH, KEGG or MetaCyc, so a group may be only a fragment of its pathway.

1. D-serine dehydrogenase
   NADP+ + D-Serine ⇌ 2-Aminomalonate semialdehyde + H+ + NADPH  (cytosol)
   Genes: WP_014605789.1

2. L-serine dehydrogenase, EC 1.1.1.276
   NADP+ + L-Serine ⇌ 2-Aminomalonate semialdehyde + H+ + NADPH  (cytosol)
   Genes: WP_014605789.1 or WP_019105227.1

3. Glycerate kinase, EC 2.7.1.31
   ATP + (R)-Glycerate → D-Glycerate 2-phosphate + ADP + H+  (cytosol)
   Genes: WP_041457772.1

4. Phosphoglycerate dehydrogenase, EC 1.1.1.95
   3-Phospho-D-glycerate + NAD+ → 3-Phosphohydroxypyruvate + H+ + NADH  (cytosol)
   Genes: WP_013025490.1 or WP_013027067.1 or WP_041457758.1

5. Phosphoserine transaminase, EC 2.6.1.52
   3-Phosphohydroxypyruvate + L-Glutamate → 2-Oxoglutarate + O-Phospho-L-serine  (cytosol)
   Genes: WP_015700652.1

6. Phosphoserine phosphatase (L-serine), EC 3.1.3.3
   H2O + O-Phospho-L-serine → Phosphate + L-Serine  (cytosol)
   Genes: WP_013027516.1 or WP_014593287.1 or WP_014595282.1

7. Glycine hydroxymethyltransferase, reversible, EC 2.1.2.1
   L-Serine + 5,6,7,8-Tetrahydrofolate ⇌ Glycine + H2O + 5,10-Methylenetetrahydrofolate  (cytosol)
   Genes: WP_015699732.1

8. Glycine C-acetyltransferase, EC 2.3.1.37
   Acetyl-CoA + Glycine ⇌ L-2-Amino-3-oxobutanoate + CoA  (cytosol)
   Genes: WP_014594894.1

9. L-serine deaminase, EC 4.3.1.19
   L-Serine → Ammonium + Pyruvate  (cytosol)
   Genes: WP_013024776.1 or WP_014604779.1 or WP_041457433.1

10. Phospho-L-serine phosphatase (periplasmic), EC 3.1.3.3
   H2O + O-Phospho-L-serine → Phosphate + L-Serine  (periplasm)

11. D-serine deaminase, EC 4.3.1.18
   D-Serine → Ammonium + Pyruvate  (cytosol)
   Genes: WP_041457773.1

12. L-threonine dehydrogenase, EC 1.1.1.103
   NAD+ + L-Threonine → L-2-Amino-3-oxobutanoate + H+ + NADH  (cytosol)
   Genes: WP_013027720.1

Genes: WP_014605789.1, WP_015699732.1, WP_014594894.1, WP_041457772.1, WP_019105227.1, WP_013025490.1, WP_013027067.1, WP_041457758.1, WP_015700652.1, WP_013027516.1, WP_014593287.1, WP_014595282.1, WP_041457773.1, WP_013024776.1, WP_014604779.1, WP_041457433.1, WP_013027720.1